A KEGG organism pathway
Organism: Pluralibacter gergoviae (Prokaryotes > Bacteria > Enterobacteria > Pluralibacter)
Projected from a reference pathway through KEGG orthologs, so not all of it need apply to this organism.

Reactions
  5-Carboxy-2-pentenoyl-CoA => (3S)-3-Hydroxyadipyl-CoA. 5-Carboxy-2-pentenoyl-CoA + H2O <=> (3S)-3-Hydroxyadipyl-CoA (R06942, EC 4.2.1.17). Catalysed by enoyl-CoA hydratase: LG71_17835; 3-hydroxyacyl-CoA dehydrogenase / enoyl-CoA hydratase / 3-hydroxybutyryl-CoA epimerase: fadJ (LG71_11565); 3-hydroxyacyl-CoA dehydrogenase / enoyl-CoA hydratase / 3-hydroxybutyryl-CoA epimerase / enoyl-CoA isomerase: fadB (LG71_05240).
  (3S)-3-Hydroxyadipyl-CoA => 3-Oxoadipyl-CoA. (3S)-3-Hydroxyadipyl-CoA + NAD+ <=> 3-Oxoadipyl-CoA + NADH + H+ (R06941, EC 1.1.1.35). Catalysed by 3-hydroxyacyl-CoA dehydrogenase / enoyl-CoA hydratase / 3-hydroxybutyryl-CoA epimerase: fadJ; 3-hydroxyacyl-CoA dehydrogenase / enoyl-CoA hydratase / 3-hydroxybutyryl-CoA epimerase / enoyl-CoA isomerase: fadB.

This pathway is Caprolactam degradation - Pluralibacter gergoviae.
KEGG pathway pge00930
Class: Metabolism > Xenobiotics biodegradation and metabolism
